# Drug metabolism - other enzymes - Euwallacea similis
KEGG pathway esim00983
Organism: Euwallacea similis (Eukaryotes > Animals > Insects > Coleoptera)
Genes are placed on KEGG's reference pathway by orthology. The organism may not use every step.
Class: Metabolism > Xenobiotics biodegradation and metabolism

Reactions:
* 5'-Deoxy-5-fluorocytidine => Doxifluridine (JP19/INN). 5'-Deoxy-5-fluorocytidine + H2O <=> 5'-Deoxy-5-fluorouridine + Ammonia (R08221, EC 3.5.4.5). Catalysed by cytidine deaminase: 136417782, 136417886.
* Fluorouracil (JP19/USP/INN) => 5,6-Dihydro-5-fluorouracil. 5-FU + NADPH + H+ <=> 5,6-Dihydro-5-fluorouracil + NADP+ (R08226, EC 1.3.1.2). Catalysed by dihydropyrimidine dehydrogenase (NADP+): su(r) (136417764).
* 5,6-Dihydro-5-fluorouracil => alpha-Fluoro-beta-ureidopropionic acid. 5,6-Dihydro-5-fluorouracil + H2O <=> alpha-Fluoro-beta-ureidopropionic acid (R08227, EC 3.5.2.2). Catalysed by dihydropyrimidinase: CRMP (136414601).
* alpha-Fluoro-beta-ureidopropionic acid => alpha-Fluoro-beta-alanine. alpha-Fluoro-beta-ureidopropionic acid + H2O <=> alpha-Fluoro-beta-alanine + CO2 + Ammonia (R08228, EC 3.5.1.6). Catalysed by beta-ureidopropionase: pyd3 (136416534).
* Fluorouracil (JP19/USP/INN) <=> 5-Fluorouridine. 5-FU + alpha-D-Ribose 1-phosphate <=> 5-Fluorouridine + Orthophosphate (R08229, EC 2.4.2.3). Catalysed by uridine phosphorylase: 136413302.
* 5-Fluorouridine => 5-Fluorouridine monophosphate. 5-Fluorouridine + ATP <=> 5-Fluorouridine monophosphate + ADP (R08232, EC 2.7.1.48). Catalysed by uridine kinase: l(2)k01209 (136411371), Uck (136415690).
* 5-Fluorouridine monophosphate => 5-Fluorouridine diphosphate. ATP + 5-Fluorouridine monophosphate <=> ADP + 5-Fluorouridine diphosphate (R11891, EC 2.7.4.14). Catalysed by UMP-CMP kinase: Dak1 (136409244).
* 5-Fluorouridine diphosphate => 5-Fluorodeoxyuridine diphosphate. 5-Fluorodeoxyuridine diphosphate + Thioredoxin disulfide + H2O <=> 5-Fluorouridine diphosphate + Thioredoxin (R11893, EC 1.17.4.1). Catalysed by ribonucleoside-diphosphate reductase subunit M1: RnrL (136413256); ribonucleoside-diphosphate reductase subunit M2: 136412528, 136415198.
* 5-Fluorodeoxyuridine diphosphate => 5-Fluorodeoxyuridine triphosphate. ATP + 5-Fluorodeoxyuridine diphosphate <=> ADP + 5-Fluorodeoxyuridine triphosphate (R11895, EC 2.7.4.6). Catalysed by nucleoside-diphosphate kinase: awd (136410089), nmdyn-D6 (136410751), nmdyn-D7 (136411095).
* 5-Fluorodeoxyuridine triphosphate => 5-Fluorodeoxyuridine monophosphate. 5-Fluorodeoxyuridine triphosphate + H2O <=> 5-Fluorodeoxyuridine monophosphate + Diphosphate (R11896, EC 3.6.1.23). Catalysed by dUTP diphosphatase: dUTPase (136419862).
* 5-Fluorodeoxyuridine monophosphate => 5-Fluorodeoxyuridine diphosphate. ATP + 5-Fluorodeoxyuridine monophosphate <=> ADP + 5-Fluorodeoxyuridine diphosphate (R11892, EC 2.7.4.14). Catalysed by UMP-CMP kinase: Dak1.
* 5-Fluorouridine diphosphate => 5-Fluorouridine triphosphate. ATP + 5-Fluorouridine diphosphate <=> ADP + 5-Fluorouridine triphosphate (R11894, EC 2.7.4.6). Catalysed by nucleoside-diphosphate kinase: awd, nmdyn-D6, nmdyn-D7.
* Fluorouracil (JP19/USP/INN) => 5-Fluorouridine monophosphate. 5-FU + 5-Phospho-alpha-D-ribose 1-diphosphate <=> 5-Fluorouridine monophosphate + Diphosphate (R08231, EC 2.4.2.10). Catalysed by uridine monophosphate synthetase: 136416937.
* Mercaptopurine (INN) => 6-Thiourate. 6-Mercaptopurine + 2 H2O + 2 Oxygen <=> 6-Thiourate + 2 Hydrogen peroxide (R08235, EC 1.17.3.2). Catalysed by xanthine dehydrogenase/oxidase: 136411856, 136411956, ry (136418290).
* 6-Thioinosine-5'-monophosphate => 6-Thioxanthine 5'-monophosphate. 6-Thioinosine-5'-monophosphate + NAD+ + H2O <=> 6-Thioxanthine 5'-monophosphate + NADH + H+ (R08240, EC 1.1.1.205). Catalysed by IMP dehydrogenase: 136409480, 136412531, 136415484.
* 6-Thioxanthine 5'-monophosphate => 6-Thioguanosine monophosphate. 6-Thioxanthine 5'-monophosphate + ATP + L-Glutamine + H2O <=> 6-Thioguanosine monophosphate + AMP + Diphosphate + L-Glutamate (R08244, EC 6.3.5.2). Catalysed by GMP synthase (glutamine-hydrolysing): bur (136416922).
* 6-Mercaptopurine ribonucleoside triphosphate => 6-Thioinosine-5'-monophosphate. 6-Mercaptopurine ribonucleoside triphosphate + H2O <=> 6-Thioinosine-5'-monophosphate + Diphosphate (R08243, EC 3.6.1.66). Catalysed by XTP/dITP diphosphohydrolase: 136419390.
* Hepatotoxins => R-S-Glutathione. Hepatotoxins + Glutathione <=> R-S-Glutathione (R11905, EC 2.5.1.18). Catalysed by glutathione S-transferase: 136408073, GstT3 (136408657), 136408728, gfzf (136413335), 136414234, 136414236, 136415485, 136416665, 136416673, 136416682, 136416691, 136417546, 136419407, 136419834.
* SN-38 => SN38 glucuronide. SN-38 + UDP-glucuronate <=> SN38 glucuronide + UDP (R08259, EC 2.4.1.17). Catalysed by glucuronosyltransferase: 136409627, 136416253, 136416271, 136416273, 136419640.
* SN38 glucuronide => SN-38. SN38 glucuronide + H2O <=> SN-38 + D-Glucuronate (R08260, EC 3.2.1.31). Catalysed by beta-glucuronidase: 136408270, 136410243.

Other genes on the map:
* 136418141
